Molybdopterin biosynthesis in Paraflavitalea soli

Class: Cofactor biosynthesis. Proteins placed by automatic annotation (unreviewed entries).

Member: molybdopterin adenylyltransferase (EC 2.7.7.75). Genes: D3H65_04665 (A0A3B7MJ46)
  molybdopterin + ATP + H(+) = adenylyl-molybdopterin + diphosphate [RHEA:31331]
Member: molybdopterin molybdotransferase (EC 2.10.1.1). Genes: D3H65_04645 (A0A3B7MVL8)
  adenylyl-molybdopterin + molybdate = Mo-molybdopterin + AMP + H(+) [RHEA:35047]
Member: GTP 3',8-cyclase (EC 4.1.99.22). Genes: moaA (D3H65_04635, A0A3B7MGB9)
  GTP + AH2 + S-adenosyl-L-methionine = (8S)-3',8-cyclo-7,8-dihydroguanosine 5'-triphosphate + 5'-deoxyadenosine + L-methionine + A + H(+) [RHEA:49576]
